Drug metabolism - cytochrome P450 in unclassified Alistipes (metagenomic species pangenome msp_1837)
Subsystem of Gut microbiome atlas model msp_1837, a genome-scale metabolic model of unclassified Alistipes (metagenomic species pangenome msp_1837). It holds 3 reactions.
The model file names no subsystems; reactions are grouped by the subsystem or pathway that their identifiers have in BiGG, VMH, KEGG or MetaCyc, so a group may be only a fragment of its pathway.

- NADH + H+ + Aldophosphamide <=> NAD + Alcophosphamide in the cytosol. alcophosphamide:NAD+ oxidoreductase (EC 1.1.1.1), no gene assigned.
- NADH + H+ + 3-Carbamoyl-2-phenylpropionaldehyde => NAD + 2-Phenyl-1,3-propanediol monocarbamate in the cytosol. 2-phenyl-1,3-propanediol monocarbamate:NAD+ oxidoreductase (EC 1.1.1.1), no gene assigned.
- NADH + H+ + 5-Phenyl-1,3-oxazinane-2,4-dione => NAD + 4-Hydroxy-5-phenyltetrahydro-1,3-oxazin-2-one in the cytosol. 4-hydroxy-5-phenyltetrahydro-1,3-oxazin-2-one:NAD+ oxidoreductase (EC 1.1.1.1), no gene assigned.